AMP biosynthesis via salvage pathway in Nocardioides marinisabuli

Class: Purine metabolism. Proteins placed by automatic annotation (unreviewed entries).

Sub-pathway: AMP from ADP
Step 1 of 1: adenylate kinase (EC 2.7.4.3). Genes: adk (BKA08_000540, A0A7Y9JNW4)
  AMP + ATP = 2 ADP [RHEA:12973]

Sub-pathway: AMP from adenine
Step 1 of 1: adenine phosphoribosyltransferase (EC 2.4.2.7). Genes: apt (BKA08_003036, A0A7Y9F377)
  AMP + diphosphate = 5-phospho-alpha-D-ribose 1-diphosphate + adenine [RHEA:16609]
